Pathway: Tyrosine metabolism - Mesorhizobium loti NZP2037
KEGG pathway mln00350
Organism: Mesorhizobium loti NZP2037 (Prokaryotes > Bacteria > Alphaproteobacteria > Mesorhizobium)
The steps and any description are KEGG's general ones. This genome's genes are matched to them by orthology.
Class: Metabolism > Amino acid metabolism

Tyrosine degradation, tyrosine => homogentisate (module M00044, partly present):
1) L-Tyrosine <=> 3-(4-Hydroxyphenyl)pyruvate. L-Tyrosine + 2-Oxoglutarate <=> 3-(4-Hydroxyphenyl)pyruvate + L-Glutamate (R00734, EC 2.6.1.1, 2.6.1.9). Catalysed by aspartate aminotransferase: A9174_12020, A9174_32580; aspartate aminotransferase: A9174_23180; histidinol-phosphate aminotransferase: A9174_07885, A9174_27485, A9174_30075, A9174_30145, A9174_33035.
2) 3-(4-Hydroxyphenyl)pyruvate => Homogentisate. 3-(4-Hydroxyphenyl)pyruvate + Oxygen <=> Homogentisate + CO2 (R02521, EC 1.13.11.27). Catalysed by 4-hydroxyphenylpyruvate dioxygenase: A9174_25835.
3) Homogentisate => 4-Maleylacetoacetate. Homogentisate + Oxygen <=> 4-Maleylacetoacetate (R02519, EC 1.13.11.5). Catalysed by homogentisate 1,2-dioxygenase: A9174_25860.
4) 4-Maleylacetoacetate <=> 4-Fumarylacetoacetate (R03181, EC 5.2.1.2). Catalysed by maleylacetoacetate isomerase: A9174_20605.
5) 4-Fumarylacetoacetate => Acetoacetate + Fumarate. Acetoacetate + Fumarate <=> 4-Fumarylacetoacetate + H2O (R01364, EC 3.7.1.2). Catalysed by fumarylacetoacetate (FAA) hydrolase: A9174_25850.

Further reactions:
* 3,4-Dihydroxy-L-phenylalanine => Dopamine. 3,4-Dihydroxy-L-phenylalanine <=> Dopamine + CO2 (R02080, EC 4.1.1.28). Catalysed by aromatic-L-amino-acid/L-tryptophan decarboxylase: A9174_03650, A9174_22115.
* L-Tyrosine => Tyramine. L-Tyrosine <=> Tyramine + CO2 (R00736, EC 4.1.1.28). Catalysed by aromatic-L-amino-acid/L-tryptophan decarboxylase: A9174_03650, A9174_22115.
* Tyramine => 4-Hydroxyphenylacetaldehyde. Tyramine + H2O + Oxygen <=> 4-Hydroxyphenylacetaldehyde + Ammonia + Hydrogen peroxide (R02382, EC 1.4.3.4). Catalysed by monoamine oxidase: A9174_07305.
* 3-Fumarylpyruvate => Pyruvate + Fumarate. 3-Fumarylpyruvate + H2O <=> Fumarate + Pyruvate (R01085, EC 3.7.1.20). Catalysed by fumarylpyruvate hydrolase: A9174_20610.
* 2,4-Dihydroxyhept-2-enedioate => Succinate semialdehyde. Succinate semialdehyde + Pyruvate <=> 2,4-Dihydroxyhept-2-enedioate (R01647, EC 4.1.2.52). Catalysed by 4-hydroxy-2-oxoheptanedioate aldolase: A9174_00540, A9174_24510, A9174_33780.
* Succinate semialdehyde => Succinate. Succinate semialdehyde + NAD+ + H2O <=> Succinate + NADH + H+ (R00713, EC 1.2.1.16). Catalysed by succinate-semialdehyde dehydrogenase / glutarate-semialdehyde dehydrogenase: gabD (A9174_13295), A9174_13635, gabD (A9174_20465), gabD (A9174_31640), A9174_31740, A9174_33105, A9174_33855.
* Succinate semialdehyde => Succinate. Succinate semialdehyde + NADP+ + H2O <=> Succinate + NADPH + H+ (R00714, EC 1.2.1.16, 1.2.1.79). Catalysed by succinate-semialdehyde dehydrogenase / glutarate-semialdehyde dehydrogenase: gabD, A9174_13635, A9174_31740, A9174_33105, A9174_33855.
* Dopamine => 3,4-Dihydroxyphenylacetaldehyde. Dopamine + H2O + Oxygen <=> 3,4-Dihydroxyphenylacetaldehyde + Ammonia + Hydrogen peroxide (R04300, EC 1.4.3.4). Catalysed by monoamine oxidase: A9174_07305.
* 3-Methoxytyramine => 3-Methoxy-4-hydroxyphenylacetaldehyde. 3-Methoxytyramine + H2O + Oxygen <=> 3-Methoxy-4-hydroxyphenylacetaldehyde + Hydrogen peroxide + Ammonia (R04890, EC 1.4.3.4). Catalysed by monoamine oxidase: A9174_07305.
* L-Noradrenaline => 3,4-Dihydroxymandelaldehyde. L-Noradrenaline + H2O + Oxygen <=> 3,4-Dihydroxymandelaldehyde + Ammonia + Hydrogen peroxide (R02532, EC 1.4.3.4). Catalysed by monoamine oxidase: A9174_07305.
* L-Normetanephrine => 3-Methoxy-4-hydroxyphenylglycolaldehyde. L-Normetanephrine + H2O + Oxygen <=> 3-Methoxy-4-hydroxyphenylglycolaldehyde + Ammonia + Hydrogen peroxide (R04893, EC 1.4.3.4). Catalysed by monoamine oxidase: A9174_07305.
* L-Adrenaline => 3,4-Dihydroxymandelaldehyde. L-Adrenaline + H2O + Oxygen <=> 3,4-Dihydroxymandelaldehyde + Methylamine + Hydrogen peroxide (R02919, EC 1.4.3.4). Catalysed by monoamine oxidase: A9174_07305.
* L-Metanephrine => 3-Methoxy-4-hydroxyphenylglycolaldehyde. L-Metanephrine + H2O + Oxygen <=> 3-Methoxy-4-hydroxyphenylglycolaldehyde + Hydrogen peroxide + Methylamine (R04894, EC 1.4.3.4). Catalysed by monoamine oxidase: A9174_07305.
* 3,4-Dihydroxyphenylethyleneglycol <=> 3,4-Dihydroxymandelaldehyde. 3,4-Dihydroxyphenylethyleneglycol + NAD+ <=> 3,4-Dihydroxymandelaldehyde + NADH + H+ (R04880, EC 1.1.1.1). Catalysed by alcohol dehydrogenase: A9174_20590; S-(hydroxymethyl)glutathione dehydrogenase / alcohol dehydrogenase: A9174_21490, A9174_34760; alcohol dehydrogenase, propanol-preferring: A9174_15135, A9174_20590.
